Organism: Zygosaccharomyces bailii CLIB 213. Proteins placed by automatic annotation (unreviewed entries).

Sub-pathway: L-glutamate from 2-oxoglutarate and L-glutamine (NAD(+) route)
Step 1 of 1: glutamate synthase (NADH) (EC 1.4.1.14). Genes: BN860_02520g (A0A8J2XAG7)
  2 L-glutamate + NAD(+) = L-glutamine + 2-oxoglutarate + NADH + H(+) [RHEA:13753]

Pathway: L-glutamate biosynthesis via GLT pathway (amino-acid biosynthesis) in Zygosaccharomyces bailii CLIB 213.
